Gut microbiome atlas model msp_0290: Fatty acid biosynthesis
Organism: Anaeromassilibacillus sp. Marseille-P3876 (metagenomic species pangenome msp_0290)
47 reactions.
The model file names no subsystems; reactions are grouped by the subsystem or pathway that their identifiers have in BiGG, VMH, KEGG or MetaCyc, so a group may be only a fragment of its pathway.

reaction | equation | compartment | EC | gene rule | PMID
Acetyl-CoA:carbon-dioxide ligase (ADP-forming) | ATP + Acetyl-CoA + H2CO3 <-> ADP + Phosphate + H+ + Malonyl-CoA | cytosol | 6.4.1.2 | - | -
malonyl-ACP:[acyl-carrier-protein] transferase | Malonyl-CoA + ACP <-> CoA + Malonyl-acyl-carrierprotein- | cytosol | 2.3.1.0, 2.3.1.39, 2.3.1.85, 2.3.1.86 | - | -
Octanoyl-[acyl-carrier protein]:malonyl-[acyl-carrier-protein] | H+ + Octanoyl-ACP + Malonyl-acyl-carrierprotein- -> CO2 + 3-oxodecanoyl-acp + ACP | cytosol | 2.3.1.41, 2.3.1.85, 2.3.1.86, 2.3.1.179, 2.3.1.180 | - | -
(3R)-3-Hydroxydecanoyl-[acyl-carrier-protein]:NADP+ oxidoreductase | NADPH + H+ + 3-oxodecanoyl-acp -> NADP + (R)-3-Hydroxydecanoyl-[acyl-carrier protein] | cytosol | 1.1.1.100, 2.3.1.85, 2.3.1.86 | - | -
(3R)-3-Hydroxybutanoyl-[acyl-carrier-protein] hydro-lyase | (R)-3-Hydroxydecanoyl-[acyl-carrier protein] <-> H2O + (2E)-Decenoyl-[acp] | cytosol | 2.3.1.85, 2.3.1.86, 4.2.1.58, 4.2.1.60, 4.2.1.61 | - | -
Decanoyl-[acyl-carrier protein]:malonyl-CoA | NADH + H+ + (2E)-Decenoyl-[acp] -> NAD + Decanoyl-ACP | cytosol | 1.3.1.9, 2.3.1.86 | - | -
Decanoyl-[acyl-carrier protein]:malonyl-[acyl-carrier-protein] | H+ + Decanoyl-ACP + Malonyl-acyl-carrierprotein- -> CO2 + 3-oxododecanoyl-acp + ACP | cytosol | 2.3.1.41, 2.3.1.85, 2.3.1.86, 2.3.1.179, 2.3.1.180 | - | -
(3R)-3-Hydroxydodecanoyl-[acyl-carrier-protein]:NADP+ oxidoreductase | NADPH + H+ + 3-oxododecanoyl-acp -> NADP + D-3-Hydroxydodecanoyl-[acp] | cytosol | 1.1.1.100, 2.3.1.85, 2.3.1.86 | - | -
(3R)-3-Hydroxybutanoyl-[acyl-carrier-protein] hydro-lyase | D-3-Hydroxydodecanoyl-[acp] <-> H2O + (2E)-Dodecenoyl-[acp] | cytosol | 2.3.1.85, 2.3.1.86, 4.2.1.58, 4.2.1.60, 4.2.1.61 | - | -
Dodecanoyl-[acyl-carrier protein]:malonyl-CoA | NADH + H+ + (2E)-Dodecenoyl-[acp] -> NAD + Dodecanoyl-ACP | cytosol | 1.3.1.9, 2.3.1.86 | - | -
dodecanoyl-[acyl-carrier-protein]:malonyl-[acyl-carrier-protein] | H+ + Dodecanoyl-ACP + Malonyl-acyl-carrierprotein- -> CO2 + 3-oxotetradecanoyl-acp + ACP | cytosol | 2.3.1.41, 2.3.1.85, 2.3.1.86, 2.3.1.179, 2.3.1.180 | - | -
(3R)-3-Hydroxytetradecanoyl-[acyl-carrier-protein]:NADP+ | NADPH + H+ + 3-oxotetradecanoyl-acp -> NADP + HMA | cytosol | 1.1.1.100, 2.3.1.85, 2.3.1.86 | - | -
(3R)-3-Hydroxypalmitoyl-[acyl-carrier-protein] hydro-lyase | HMA <-> H2O + (2E)-Tetradecenoyl-[acp] | cytosol | 2.3.1.85, 2.3.1.86, 4.2.1.61 | - | -
Tetradecanoyl-[acyl-carrier protein]:malonyl-CoA | NADH + H+ + (2E)-Tetradecenoyl-[acp] -> NAD + Myristoyl-ACP | cytosol | 1.3.1.9, 2.3.1.86 | - | -
Tetradecanoyl-[acyl-carrier protein]:malonyl-[acyl-carrier-protein] | H+ + Myristoyl-ACP + Malonyl-acyl-carrierprotein- -> CO2 + 3-oxohexadecanoyl-acp + ACP | cytosol | 2.3.1.41, 2.3.1.85, 2.3.1.86, 2.3.1.179, 2.3.1.180 | - | -
(3R)-3-Hydroxypalmitoyl-[acyl-carrier-protein]:NADP+ oxidoreductase | NADPH + H+ + 3-oxohexadecanoyl-acp -> NADP + R-3-hydroxypalmitoyl-acyl-carrierprotein- | cytosol | 1.1.1.100, 2.3.1.85, 2.3.1.86 | - | -
(3R)-3-Hydroxypalmitoyl-[acyl-carrier-protein] hydro-lyase | R-3-hydroxypalmitoyl-acyl-carrierprotein- <-> H2O + (2E)-Hexadecenoyl-[acp] | cytosol | 2.3.1.85, 2.3.1.86, 4.2.1.61 | - | -
Hexadecanoyl-[acyl-carrier protein]:malonyl-CoA | NADH + H+ + (2E)-Hexadecenoyl-[acp] -> NAD + hexadecanoyl-acp | cytosol | 1.3.1.9, 2.3.1.86 | - | -
Oleoyl-[acyl-carrier-protein] hydrolase | H2O + hexadecanoyl-acp -> H+ + Palmitate + ACP | cytosol | 2.3.1.85, 3.1.2.14 | - | -
acetyl-CoA:[acyl-carrier-protein] S-acetyltransferase | Acetyl-CoA + ACP <-> CoA + Acetyl-ACP | cytosol | 2.3.1.179, 2.3.1.180, 2.3.1.38, 2.3.1.41, 2.3.1.85, 2.3.1.86 | - | -
Acyl-[acyl-carrier-protein]:malonyl-[acyl-carrier-protein] | H+ + Malonyl-acyl-carrierprotein- + Acetyl-ACP -> CO2 + Acetoacetyl-ACP + ACP | cytosol | 2.3.1.41, 2.3.1.85, 2.3.1.86, 2.3.1.179, 2.3.1.180 | - | -
(3R)-3-Hydroxybutanoyl-[acyl-carrier protein]:NADP+ oxidoreductase | NADP + (R)-3-Hydroxybutanoyl-[acyl-carrier protein] <-> NADPH + H+ + Acetoacetyl-ACP | cytosol | 1.1.1.100, 2.3.1.85, 2.3.1.86 | - | -
Hexadecanoyl-[acyl-carrier protein:malonyl-CoA | NADPH + H+ + (2E)-Hexadecenoyl-[acp] -> NADP + hexadecanoyl-acp | cytosol | 1.3.1.10, 2.3.1.85 | - | -
fatty-acyl-ACP hydrolase | H2O + Myristoyl-ACP -> H+ + Myristic acid + ACP | cytosol | 3.1.2.14 | - | -
Tetradecanoyl-[acyl-carrier protein]:malonyl-CoA | NADPH + H+ + (2E)-Tetradecenoyl-[acp] -> NADP + Myristoyl-ACP | cytosol | 1.3.1.10, 2.3.1.85 | - | -
Dodecanoyl-[acyl-carrier-protein] hydrolase | H2O + Dodecanoyl-ACP -> H+ + ddca + ACP | cytosol | 3.1.2.21, 3.1.2.14 | - | -
Dodecanoyl-[acyl-carrier protein]: malonyl-CoA | NADPH + H+ + (2E)-Dodecenoyl-[acp] -> NADP + Dodecanoyl-ACP | cytosol | 1.3.1.10, 2.3.1.85 | - | -
fatty-acyl-ACP hydrolase | H2O + Decanoyl-ACP -> H+ + Decanoate + ACP | cytosol | 3.1.2.14, 3.1.2.- | - | -
Decanoyl-[acyl-carrier protein]:malonyl-CoA | NADPH + H+ + (2E)-Decenoyl-[acp] -> NADP + Decanoyl-ACP | cytosol | 1.3.1.10, 2.3.1.85 | - | -
butyryl-[acyl-carrier protein]:malonyl-[acyl-carrier-protein] | H+ + Butyryl-ACP + Malonyl-acyl-carrierprotein- -> CO2 + 3-Oxohexanoyl-[acp] + ACP | cytosol | 2.3.1.41, 2.3.1.85, 2.3.1.86, 2.3.1.179, 2.3.1.180 | - | -
(3R)-3-Hydroxyhexanoyl-[acyl-carrier-protein]:NADP+ oxidoreductase | NADPH + H+ + 3-Oxohexanoyl-[acp] -> NADP + D-3-Hydroxyhexanoyl-[acp] | cytosol | 1.1.1.100, 2.3.1.85, 2.3.1.86 | - | -
(3R)-3-Hydroxybutanoyl-[acyl-carrier-protein] hydro-lyase | D-3-Hydroxyhexanoyl-[acp] <-> H2O + (2E)-Hexenoyl-[acp] | cytosol | 2.3.1.85, 2.3.1.86, 4.2.1.58 | - | -
Hexanoyl-[acyl-carrier protein]:malonyl-CoA | NADH + H+ + (2E)-Hexenoyl-[acp] -> NAD + Hexanoyl-ACP | cytosol | 1.3.1.9, 2.3.1.86 | - | -
hexanoyl-[acyl-carrier protein]:malonyl-[acyl-carrier-protein] | H+ + Hexanoyl-ACP + Malonyl-acyl-carrierprotein- -> CO2 + 3-oxooctanoyl-acp + ACP | cytosol | 2.3.1.41, 2.3.1.85, 2.3.1.86, 2.3.1.179, 2.3.1.180 | - | -
(3R)-3-Hydroxyoctanoyl-[acyl-carrier-protein]:NADP+ oxidoreductase | NADPH + H+ + 3-oxooctanoyl-acp -> NADP + (R)-3-Hydroxyoctanoyl-[acyl-carrier protein] | cytosol | 1.1.1.100, 2.3.1.85, 2.3.1.86 | - | -
(3R)-3-Hydroxybutanoyl-[acyl-carrier-protein] hydro-lyase | (R)-3-Hydroxyoctanoyl-[acyl-carrier protein] <-> H2O + (2E)-Octenoyl-[acp] | cytosol | 2.3.1.85, 2.3.1.86, 4.2.1.58, 4.2.1.59, 4.2.1.61 | - | -
Octanoyl-[acyl-carrier protein]:malonyl-CoA | NADH + H+ + (2E)-Octenoyl-[acp] -> NAD + Octanoyl-ACP | cytosol | 1.3.1.9, 2.3.1.86 | - | -
fatty-acyl-ACP hydrolase | H2O + Octanoyl-ACP -> H+ + octanoate + ACP | cytosol | 3.1.2.14, 3.1.2.- | - | -
Octanoyl-[acyl-carrier protein]:malonyl-CoA | NADPH + H+ + (2E)-Octenoyl-[acp] -> NADP + Octanoyl-ACP | cytosol | 1.3.1.10, 2.3.1.85 | - | -
Hexanoyl-[acyl-carrier protein]:oxoacyl- and enoyl-reducing and | NADPH + H+ + (2E)-Hexenoyl-[acp] -> NADP + Hexanoyl-ACP | cytosol | 1.3.1.10, 2.3.1.85 | - | -
(3R)-3-Hydroxybutanoyl-[acyl-carrier-protein] hydro-lyase | (R)-3-Hydroxybutanoyl-[acyl-carrier protein] <-> H2O + But-2-enoyl-[acyl-carrier protein] | cytosol | 4.2.1.58 | - | -
Butyryl-[acyl-carrier protein]:malonyl-CoA | NADH + H+ + But-2-enoyl-[acyl-carrier protein] -> NAD + Butyryl-ACP | cytosol | 1.3.1.9, 2.3.1.86 | - | -
Butyryl-[acyl-carrier protein]:malonyl-CoA | NADPH + H+ + But-2-enoyl-[acyl-carrier protein] -> NADP + Butyryl-ACP | cytosol | 1.3.1.10 | - | -
Oleoyl-[acyl-carrier-protein] hydrolase | H2O + Octadecenoyl-ACP -> H+ + Oleate + ACP | cytosol | 3.1.2.14 | - | -
3oxoacyl-acp reductase (c18:0) | NADPH + H+ + 3-Oxostearoyl-[acp] -> NADP + 3-Hydroxystearoyl-[acp] | cytosol | 1.1.1.100 | - | -
3hydroxyacyl-acp dehydratase (c18:0) | H2O + (2E)-Octadecenoyl-[acp] -> 3-Hydroxystearoyl-[acp] | cytosol | 4.2.1.- | - | -
fatty-acyl-ACP hydrolase | H2O + Octadecanoyl-ACP -> H+ + ocdca + ACP | cytosol | 3.1.2.14 | - | -